Purine Ribonucleosides Degradation (SMP0488783)

Organism: Citrobacter youngae ATCC 29220
Category: Metabolite Pathway / Metabolic
Propagated by homology from SMP0002088

Summary:
Purine ribonucleoside degradation leads to the production of alpha-D-ribose-1-phosphate. Xanthosine is transported into the cytosol through a xapB. Once in the cytosol xanthosine interacts with phosphate through a xanthosine phosphorylase resulting in the release of a xanthine and a alpha-D-ribose-1-phosphate. Adenosine is transported through a nupC or a nupG transporter, once inside the cytosol it can either react with a phosphate through a adenosine phosphorylase resultin in the release of a adenine and an alpha-D-ribose-1-phosphate. Adenosine reacts with water and hydrogen ion through a adenosine deaminase resulting in the release of ammonium and inosine. Inosine reacts with phosphate through a inosine phosphorylase resulting in the release of a hypoxanthine and an alpha-D-ribose-1-phosphate. Guanosine reacts with a phosphate through a guanosine phosphorylase resulting in the release of a guanine and a alpha-D-ribose-1-phosphate.

Proteins:
Transporter; Purine nucleoside phosphorylase deoD-type; 3-oxoacyl-[acyl-carrier-protein] reductase

Genes in the diagram:
gpt, CIT292_06402, deoD, fabG, CIT292_06980, mnmE

Compounds and other labels in the diagram:
Adenine; Adenosine; Ammonium; D-Ribose 5-phosphate; diphosphate; Guanine; Guanosine; Hydrogen Ion; Hypoxanthine; Inosine; Magnesium; Phosphate; Phosphoribosyl pyrophosphate; Protein; Ribose 1-phosphate; Water; Xanthine; Xanthosine; Xanthylic acid

Reactions among these elements:
1. Xanthine + Phosphoribosyl pyrophosphate => Xanthylic acid + diphosphate; enzyme: xanthine-guanine phosphoribosyltransferase